Biosynthesis of various plant secondary metabolites - Euzebyella marina
KEGG pathway emar00999
Organism: Euzebyella marina (Prokaryotes > Bacteria > Bacteroidota > Euzebyella)
Derived from the reference map by orthology, which does not show that the pathway is active here.
Class: Metabolism > Biosynthesis of other secondary metabolites

Reactions:
* L-Methionine => S-Adenosyl-L-methionine. Orthophosphate + Diphosphate + S-Adenosyl-L-methionine <=> ATP + L-Methionine + H2O (R00177, EC 2.5.1.6). Catalysed by S-adenosylmethionine synthetase: D1013_05305.
* cis-beta-D-Glucosyl-2-hydroxycinnamate => cis-2-Hydroxycinnamate. cis-beta-D-Glucosyl-2-hydroxycinnamate + H2O <=> cis-2-Hydroxycinnamate + D-Glucose (R04998, EC 3.2.1.21). Catalysed by beta-glucosidase: D1013_04630, bglX (D1013_02900); beta-glucosidase: D1013_00485.
